Organism: Chryseobacterium pennipullorum. Proteins placed by automatic annotation (unreviewed entries).

Member: thymidylate synthase (EC 2.1.1.45). Genes: thyA (DRF67_03065, A0A3D9B953)
  dUMP + (6R)-5,10-methylene-5,6,7,8-tetrahydrofolate = 7,8-dihydrofolate + dTMP [RHEA:12104]

Pathway: dTTP biosynthesis (pyrimidine metabolism) in Chryseobacterium pennipullorum.
